Protein modification > phosphorylation > TKL protein kinase superfamily > protein kinase (LRR-III)
Petunia axillaris, MapMan bin assignment (PLAZA 5.0)

Identifier: 18.4.1.3
Parent bin: Protein modification > phosphorylation > TKL protein kinase superfamily

Genes assigned to this bin (39):
Peaxi162Scf00001g00241, Peaxi162Scf00016g02244, Peaxi162Scf00023g00723, Peaxi162Scf00038g01945, Peaxi162Scf00038g02653, Peaxi162Scf00052g01012, Peaxi162Scf00073g02120, Peaxi162Scf00074g01321, Peaxi162Scf00089g00111, Peaxi162Scf00121g00315, Peaxi162Scf00128g01137, Peaxi162Scf00179g00012, Peaxi162Scf00179g00529, Peaxi162Scf00207g00145, Peaxi162Scf00213g00940, Peaxi162Scf00217g00712, Peaxi162Scf00254g00018, Peaxi162Scf00271g00723, Peaxi162Scf00284g00224, Peaxi162Scf00285g00310, Peaxi162Scf00304g00717, Peaxi162Scf00305g00005, Peaxi162Scf00314g00426, Peaxi162Scf00320g00120, Peaxi162Scf00329g00716,
Peaxi162Scf00376g00329, Peaxi162Scf00390g00217, Peaxi162Scf00395g00317, Peaxi162Scf00418g00037, Peaxi162Scf00549g00049, Peaxi162Scf00549g00220, Peaxi162Scf00737g00412, Peaxi162Scf00744g00338, Peaxi162Scf00763g00048, Peaxi162Scf00795g00310, Peaxi162Scf00904g00413, Peaxi162Scf00928g00133, Peaxi162Scf00954g00116, Peaxi162Scf01149g00119
